# D-Amino acid metabolism - Drosophila navojoa
KEGG pathway dnv00470
Organism: Drosophila navojoa (Eukaryotes > Animals > Insects > Diptera)
Projected from a reference pathway through KEGG orthologs, so not all of it need apply to this organism.
Class: Metabolism > Metabolism of other amino acids

Reactions
  cis-4-Hydroxy-D-proline => 1-Pyrroline-4-hydroxy-2-carboxylate. cis-4-Hydroxy-D-proline + Oxygen <=> 1-Pyrroline-4-hydroxy-2-carboxylate + Hydrogen peroxide (R04221, EC 1.4.3.3). Catalysed by D-amino-acid oxidase: Daao2 (108649751).
  D-Ornithine => 5-Amino-2-oxopentanoic acid. D-Ornithine + H2O + Oxygen <=> 5-Amino-2-oxopentanoic acid + Ammonia + Hydrogen peroxide (R02457, EC 1.4.3.3). Catalysed by D-amino-acid oxidase: Daao2.
  D-Arginine => 5-Guanidino-2-oxopentanoate. D-Arginine + H2O + Oxygen <=> 5-Guanidino-2-oxopentanoate + Ammonia + Hydrogen peroxide (R02923, EC 1.4.3.3). Catalysed by D-amino-acid oxidase: Daao2.
  D-Aspartate => Oxaloacetate. D-Aspartate + H2O + Oxygen <=> Oxaloacetate + Ammonia + Hydrogen peroxide (R00359, EC 1.4.3.1). Catalysed by D-aspartate oxidase: Daao1 (108654433).
  D-Glutamine => D-Glutamate. D-Glutamine + H2O <=> D-Glutamate + Ammonia (R01579, EC 3.5.1.2). Catalysed by glutaminase: GLS (108654080).
  D-Proline => 1-Pyrroline-2-carboxylate. D-Proline + Oxygen <=> 1-Pyrroline-2-carboxylate + Hydrogen peroxide (R02894, EC 1.4.3.3). Catalysed by D-amino-acid oxidase: Daao2.

Compounds on the reference map, across all species
Pyruvate; L-Glutamate; 2-Oxoglutarate; Oxaloacetate; Glycine; L-Alanine; L-Lysine; L-Aspartate; L-Arginine; L-Glutamine; L-Serine; L-Methionine; L-Ornithine; L-Phenylalanine; Acetaldehyde; L-Cysteine; D-Alanine; Putrescine; L-Histidine; L-Proline; Phenylpyruvate; L-Threonine; D-Glutamate; D-Aspartate; 5-Aminopentanoate; 2,5-Dioxopentanoate; D-Ornithine; N-Acetyl-L-glutamate; LL-2,6-Diaminoheptanedioate; meso-2,6-Diaminoheptanedioate; UDP-N-acetylmuramoyl-L-alanyl-D-glutamate; D-Lysine; D-Serine; D-Proline; D-Arginine; D-Cysteine; D-Glutamine; D-Threonine; D-Methionine; D-Alanyl-D-alanine; 5-Amino-2-oxopentanoic acid; Hydroxyproline; 4-Methylthio-2-oxobutanoic acid; Bacitracin; Cadaverine; D-Lombricine; 5-Oxo-D-proline; D-Phenylalanine; N-Phospho-D-lombricine; 6-Amino-2-oxohexanoate; 2-Amino-4-oxopentanoic acid; cis-4-Hydroxy-D-proline; 1-Pyrroline-2-carboxylate; 5-Guanidino-2-oxopentanoate; 5-D-Glutamyl-D-glutamyl-peptide; (2R,4S)-2,4-Diaminopentanoate; O-D-Alanyl-poly(ribitol phosphate); 1-Pyrroline-4-hydroxy-2-carboxylate; D-Alanyl-alanyl-poly(glycerolphosphate); (2R,5S)-2,5-Diaminohexanoate; N-Acetyl-D-phenylalanine; 2-Amino-5-oxohexanoate; Linatine; 2-Oxo-4-hydroxy-5-aminovalerate; Pyrrole-2-carboxylate; D-Histidine; Staphylopine; (2S)-2-Amino-4-{[(1R)-1-carboxy-2-(1H-imidazol-4-yl)ethyl]amino}butanoate; N-Acetyl-D-glutamate

Related pathways
  Glycolysis / Gluconeogenesis; Citrate cycle (TCA cycle); Alanine, aspartate and glutamate metabolism; Glycine, serine and threonine metabolism; Cysteine and methionine metabolism; Lysine degradation; Arginine and proline metabolism; Histidine metabolism; Phenylalanine metabolism; Pyruvate metabolism
